Cell wall organisation > cell wall proteins > hydroxyproline-rich glycoprotein activities > arabinogalactan-protein activities
Zea mays, MapMan bin assignment (PLAZA 5.0)

Identifier: 21.4.1.1
Parent bin: Cell wall organisation > cell wall proteins > hydroxyproline-rich glycoprotein activities
Child terms with annotated genes: Cell wall organisation > cell wall proteins > hydroxyproline-rich glycoprotein activities > arabinogalactan-protein activities > classical arabinogalactan protein (3); Cell wall organisation > cell wall proteins > hydroxyproline-rich glycoprotein activities > arabinogalactan-protein activities > lysine-rich arabinogalactan protein (1); Cell wall organisation > cell wall proteins > hydroxyproline-rich glycoprotein activities > arabinogalactan-protein activities > Fasciclin-type arabinogalactan protein (FLA) (24); Cell wall organisation > cell wall proteins > hydroxyproline-rich glycoprotein activities > arabinogalactan-protein activities > Xylogen-type arabinogalactan protein (XYP/XYLP) (12); Cell wall organisation > cell wall proteins > hydroxyproline-rich glycoprotein activities > arabinogalactan-protein activities > arabinogalactan protein glycosylation (12)

Cell wall organisation > cell wall proteins > hydroxyproline-rich glycoprotein activities > arabinogalactan-protein activities > classical arabinogalactan protein (3):
LOC100284989, LOC100281132, LOC100274829

Cell wall organisation > cell wall proteins > hydroxyproline-rich glycoprotein activities > arabinogalactan-protein activities > lysine-rich arabinogalactan protein (1):
Zm00001eb156940

Cell wall organisation > cell wall proteins > hydroxyproline-rich glycoprotein activities > arabinogalactan-protein activities > Fasciclin-type arabinogalactan protein (FLA) (24):
LOC100191197, LOC100191430, LOC100192072, LOC100193769, LOC100274054, LOC100280729, LOC100281204, LOC100281475, LOC100283089, LOC100284749, LOC100284757, LOC100284989, LOC100285015, LOC100304417, LOC100383093, LOC103629688, LOC103641751, LOC103643069, LOC103647534, LOC103654016, LOC114711030, LOC542362, Zm00001eb148360, Zm00001eb343680

Cell wall organisation > cell wall proteins > hydroxyproline-rich glycoprotein activities > arabinogalactan-protein activities > Xylogen-type arabinogalactan protein (XYP/XYLP) (12):
- LOC100192116 (putative bifunctional inhibitor/LTP/seed storage protein family)
- LOC100194231 (putative bifunctional inhibitor/LTP/seed storage protein family)
- LOC100281099 (uncharacterized LOC100281099)
- LOC100282960 (uncharacterized LOC100282960)
- LOC100283521 (lipid transfer protein)
- LOC100285219 (xylogen protein 1)
- LOC100285826 (lipid binding protein)
- LOC100285869 (uncharacterized LOC100285869)
- LOC100286065 (uncharacterized LOC100286065)
- LOC103640483 (non-specific lipid-transfer protein-like protein At5g64080)
- LOC103648254 (lipid transfer protein)
- Zm00001eb080620

Cell wall organisation > cell wall proteins > hydroxyproline-rich glycoprotein activities > arabinogalactan-protein activities > arabinogalactan protein glycosylation (12):
- LOC100280586 (uncharacterized LOC100280586)
- LOC103625798 (hydroxyproline O-galactosyltransferase GALT6)
- LOC100192098 (Hydroxyproline O-galactosyltransferase GALT4)
- LOC100283067 (beta-1,3-galactosyltransferase sqv-2)
- LOC100191478 (Hydroxyproline O-galactosyltransferase GALT2)
- LOC100281660 (uncharacterized LOC100281660)
- LOC100283552 (uncharacterized LOC100283552)
- LOC103648223 (hydroxyproline O-galactosyltransferase GALT6)
- LOC103644199 (hydroxyproline O-galactosyltransferase GALT5)
- LOC100272858 (uncharacterized LOC100272858)
- LOC100284618 (beta 1, 3 galactosyltransferase)
- LOC100217131 (Hydroxyproline O-galactosyltransferase HPGT1)
